One subsystem of EMBL GEMs Pedobacter ruber DSM 24536, a genome-scale metabolic model of Pedobacter ruber DSM 24536: 68 reactions and 63 genes.
The model file names no subsystems; reactions are grouped by the subsystem or pathway that their identifiers have in BiGG, VMH, KEGG or MetaCyc, so a group may be only a fragment of its pathway.

- (S)-Propane-1,2-diol [extracellular space] ⇌ (S)-Propane-1,2-diol [cytosol]. S-Propane-1,2-diol facilitated transport, no gene assigned.
- 5-Dehydro-D-gluconate + H+ + Nicotinamide adenine dinucleotide phosphate - reduced ⇌ D-Gluconate + Nicotinamide adenine dinucleotide phosphate in the cytosol. 5-dehydro-D-gluconate reductase (EC 1.1.1.69), encoded by WP_090706304.1.
- D-Ribulose 5-phosphate ⇌ D-Arabinose 5-phosphate in the cytosol. Arabinose-5-phosphate isomerase (EC 5.3.1.13), encoded by WP_090703851.1.
- N-acetylmuramate 6-phosphate + H2O → N-Acetyl-D-glucosamine 6-phosphate + D-Lactate in the cytosol. N-acetylmuramate 6-phosphate hydrolase (EC 4.2.1.126), encoded by WP_090699928.1.
- N-Acetyl-D-glucosamine 6-phosphate + H2O → Acetate + D-Glucosamine 6-phosphate in the cytosol. N-acetylglucosamine-6-phosphate deacetylase (EC 3.5.1.25), encoded by WP_090702647.1 or WP_090704141.1.
- D-Glucosamine 6-phosphate + H2O → D-Fructose 6-phosphate + Ammonium in the cytosol. Glucosamine-6-phosphate deaminase (EC 3.5.99.6), encoded by WP_090701224.1 or WP_090704139.1.
- N-Acetyl-D-mannosamine 6-phosphate ⇌ N-Acetyl-D-glucosamine 6-phosphate in the cytosol. N-acetylmannosamine 6-phosphate epimerase (EC 5.1.3.9), no gene assigned.
- N-Acetylneuraminate → N-Acetyl-D-mannosamine + Pyruvate in the cytosol. N-Acetylneuraminate lyase (EC 4.1.3.3), encoded by WP_090705951.1.
- N-Acetyl-D-mannosamine + ATP → N-Acetyl-D-mannosamine 6-phosphate + ADP + H+ in the cytosol. N-acetyl-D-mannosamine kinase (EC 2.7.1.60), no gene assigned.
- 2-Dehydro-3-deoxy-D-galactonate 6-phosphate ⇌ Glyceraldehyde 3-phosphate + Pyruvate in the cytosol. 2-dehydro-3-deoxy-6-phosphogalactonate aldolase (EC 4.1.2.55), no gene assigned.
- D-Tagatose 1,6-biphosphate ⇌ Dihydroxyacetone phosphate + Glyceraldehyde 3-phosphate in the cytosol. Tagatose-bisphosphate aldolase (EC 4.1.2.40), no gene assigned.
- Glycerol 3-phosphate + Nicotinamide adenine dinucleotide phosphate ⇌ Dihydroxyacetone phosphate + H+ + Nicotinamide adenine dinucleotide phosphate - reduced in the cytosol. Glycerol-3-phosphate dehydrogenase (NADP) (EC 1.1.1.94), encoded by WP_090704611.1.
- L-Rhamnulose 1-phosphate ⇌ Dihydroxyacetone phosphate + L-Lactaldehyde in the cytosol. Rhamnulose-1-phosphate aldolase (EC 4.1.2.19), no gene assigned.
- H2O + L-Lactaldehyde + Nicotinamide adenine dinucleotide → 2 H+ + L-Lactate + Nicotinamide adenine dinucleotide - reduced in the cytosol. Lactaldehyde dehydrogenase (EC 1.2.1.22), encoded by WP_090701483.1 or WP_090706794.1.
- Acetaldehyde + H2O + Nicotinamide adenine dinucleotide → Acetate + 2 H+ + Nicotinamide adenine dinucleotide - reduced in the cytosol. Aldehyde dehydrogenase (acetaldehyde, NAD) (EC 1.2.1.5), encoded by WP_090701344.1 or WP_090701483.1 or WP_090706251.1 or WP_090706794.1.
- Acetaldehyde + H2O + Nicotinamide adenine dinucleotide phosphate → Acetate + 2 H+ + Nicotinamide adenine dinucleotide phosphate - reduced in the cytosol. Aldehyde dehydrogenase (acetaldehyde, NADP) (EC 1.2.1.5), encoded by WP_090706794.1.
- H2O + Nicotinamide adenine dinucleotide phosphate + Propanal → 2 H+ + Nicotinamide adenine dinucleotide phosphate - reduced + Propionate (n-C3:0) in the cytosol. Aldehyde dehydrogenase (propanal, NADP), encoded by WP_090706794.1.
- ATP + Coenzyme A + Propionate (n-C3:0) → ADP + Phosphate + Propanoyl-CoA in the cytosol. Acetate-CoA ligase (ADP-forming) (EC 6.2.1.13), encoded by WP_090706321.1.
- 2-Oxobutanoate + Coenzyme A + Ferredoxin (oxidized form 4:2) ⇌ CO2 + H+ + Propanoyl-CoA + Ferredoxin (reduced form 4:2) in the cytosol. Pyruvate synthase, no gene assigned.
- Butanal + H2O + Ferredoxin (oxidized form 4:2) ⇌ Butyrate (n-C4:0) + 3 H+ + Ferredoxin (reduced form 4:2) in the cytosol. Butyraldehyde:ferredoxin oxidoreductase, no gene assigned.
- (S)-3-Methyl-2-oxopentanoate + Coenzyme A + Ferredoxin (oxidized form 4:2) ⇌ CO2 + H+ + 2-Methylbutanoyl-CoA + Ferredoxin (reduced form 4:2) in the cytosol. 3-methyl-2-oxopentanoate dehydrogenase (ferredoxin), no gene assigned.
- Butanal + H2O + Nicotinamide adenine dinucleotide → Butyrate (n-C4:0) + 2 H+ + Nicotinamide adenine dinucleotide - reduced in the cytosol. Aldehyde dehydrogenase (butanal, NAD), encoded by WP_090701483.1.
- D-Altronate → 2-Dehydro-3-deoxy-D-gluconate + H2O in the cytosol. Altronate hydrolase (EC 4.2.1.7), encoded by WP_090697493.1.
- 2-Dehydro-3-deoxy-D-gluconate + ATP → 2-Dehydro-3-deoxy-D-gluconate 6-phosphate + ADP + H+ in the cytosol. 2-dehydro-3-deoxygluconokinase (EC 2.7.1.45), encoded by WP_090697572.1.
- D Arabinose ⇌ D-Ribulose in the cytosol. L-fucose isomerase (EC 5.3.1.3), encoded by WP_090706435.1.
- H2O + Cyclic diguanosine monophosphate → H+ + 5-Phosphoguanylyl(3->5)guanosine in the cytosol. 3,5-cyclic-nucleotide phosphodiesterase, encoded by WP_090698060.1 or WP_090700916.1 or WP_090702435.1 or WP_090702950.1 or WP_090703798.1.
- D-tartrate → H2O + Oxaloacetate in the cytosol. D(-)-tartrate dehydratase (EC 4.2.1.81), encoded by WP_090704596.1.
- Alpha-D-Galactose 1-phosphate + H2O → D-Galactose + Phosphate in the periplasm. D-galactose 1-phosphatase (EC 3.1.3.94), encoded by WP_090703056.1.
- D-Galactarate → 5-Dehydro-4-deoxy-D-glucarate + H2O in the cytosol. Galactarate dehydratase (EC 4.2.1.42), encoded by WP_090697493.1.
- 5-Dehydro-4-deoxy-D-glucarate → 2-Hydroxy-3-oxopropanoate + Pyruvate in the cytosol. 5-dehydro-4-deoxyglucarate aldolase (EC 4.1.2.20), no gene assigned.
- Hydroxypyruvate ⇌ 2-Hydroxy-3-oxopropanoate in the cytosol. Hydroxypyruvate isomerase (EC 5.3.1.22), encoded by WP_090697272.1.
- D-Galactonate → 2-Dehydro-3-deoxy-D-galactonate + H2O in the cytosol. Galactonate dehydratase (EC 4.2.1.6), encoded by WP_090703837.1.
- 2-Dehydro-3-deoxy-D-galactonate + ATP → 2-Dehydro-3-deoxy-D-galactonate 6-phosphate + ADP + H+ in the cytosol. 2-dehydro-3-deoxygalactonokinase (EC 2.7.1.58), encoded by WP_090704051.1.
- H2O + Melibiose → D-Galactose + D-Glucose in the cytosol. A-galactosidase (melibiose) (EC 3.2.1.22), encoded by WP_090698787.1.
- ATP + D-Galactose ⇌ ADP + Alpha-D-Galactose 1-phosphate + H+ in the cytosol. Galactokinase (EC 2.7.1.6), encoded by WP_090707134.1.
- D-Glucose ⇌ D-Fructose in the cytosol. Xylose isomerase (EC 5.3.1.5), encoded by WP_090705435.1.
- Galactitol 1-phosphate + Nicotinamide adenine dinucleotide ⇌ H+ + Nicotinamide adenine dinucleotide - reduced + D-Tagatose 6-phosphate in the cytosol. Galactitol-1-phosphate dehydrogenase (EC 1.1.1.251, 1.1.1.), encoded by WP_090701146.1 or WP_090707269.1.
- ATP + D-Tagatose 6-phosphate → ADP + H+ + D-Tagatose 1,6-biphosphate in the cytosol. Phosphofructokinase (EC 2.7.1.56), encoded by WP_090698807.1 or WP_090703488.1 or WP_090707264.1.
- ATP + Glycerol → ADP + Glycerol 3-phosphate + H+ in the cytosol. Glycerol kinase (EC 2.7.1.30), encoded by WP_090697386.1.
- D-Glucuronate ⇌ D-Fructuronate in the cytosol. Glucuronate isomerase (D-glucuronate) (EC 5.3.1.12), encoded by WP_090705502.1.
- D-Mannonate + Nicotinamide adenine dinucleotide ⇌ D-Fructuronate + H+ + Nicotinamide adenine dinucleotide - reduced in the cytosol. Mannonate oxidoreductase (EC 1.1.1.57), no gene assigned.
- D-Galacturonate ⇌ D-Tagaturonate in the cytosol. Glucuronate isomerase (D-galacturonate) (EC 5.3.1.12), encoded by WP_090705502.1.
- D-Altronate + Nicotinamide adenine dinucleotide ⇌ H+ + Nicotinamide adenine dinucleotide - reduced + D-Tagaturonate in the cytosol. Tagaturonate reductase (EC 1.1.1.58), no gene assigned.
- H+ + Hydroxypyruvate + Nicotinamide adenine dinucleotide - reduced → (R)-Glycerate + Nicotinamide adenine dinucleotide in the cytosol. Hydroxypyruvate reductase (NADH) (EC 1.1.1.81), encoded by WP_090697404.1 or WP_090704240.1 or WP_090705872.1.
- Myo-Inositol + Nicotinamide adenine dinucleotide phosphate ⇌ H+ + Nicotinamide adenine dinucleotide phosphate - reduced + 2-Inosose in the cytosol. Ketoinositol reductase, encoded by WP_090705498.1 or WP_090706187.1.
- H2O + Lactose → D-Galactose + D-Glucose in the cytosol. B-galactosidase (EC 3.2.1.23), encoded by WP_090705672.1.
- H2O + Lactose → D-Galactose + D-Glucose in the periplasm. B-galactosidase (EC 3.2.1.23), encoded by WP_090705672.1.
- H2O + Maltoheptaose → D-Glucose + Maltohexaose in the cytosol. Maltodextrin glucosidase (maltoheptaose) (EC 3.2.1.20), encoded by WP_090698787.1.
- H2O + Maltohexaose → D-Glucose + Maltopentaose in the cytosol. Maltodextrin glucosidase (maltohexaose) (EC 3.2.1.20), encoded by WP_090698787.1.
- H2O + Maltopentaose → D-Glucose + Maltotetraose in the cytosol. Maltodextrin glucosidase (maltopentaose) (EC 3.2.1.74), encoded by WP_090698787.1.
- H2O + Maltotetraose → D-Glucose + Maltotriose in the cytosol. Maltodextrin glucosidase (maltotetraose), encoded by WP_090698787.1.
- Maltose + Maltotriose → D-Glucose + Maltotetraose in the cytosol. Amylomaltase (maltotriose) (EC 2.4.1.25), no gene assigned.
- H2O + Maltotriose → D-Glucose + Maltose in the cytosol. Maltodextrin glucosidase (maltotriose) (EC 3.2.1.20), encoded by WP_090698787.1.
- Succinyl-CoA → (S)-Methylmalonyl-CoA in the cytosol. Methylmalonyl-CoA mutase, encoded by WP_090706882.1.
- (R)-Methylmalonyl-CoA ⇌ (S)-Methylmalonyl-CoA in the cytosol. Methylmalonyl-CoA epimerase (EC 5.1.99.1), encoded by WP_090697678.1.
- Succinyl-CoA → (R)-Methylmalonyl-CoA in the cytosol. Methylmalonyl-CoA mutase (EC 5.4.99.2), encoded by WP_090705063.1 or WP_090706882.1 or (WP_090703007.1 and WP_090704199.1).
- D-Mannonate → 2-Dehydro-3-deoxy-D-gluconate + H2O in the cytosol. D-mannonate hydrolyase (EC 4.2.1.8), encoded by WP_090704184.1.
- 2-Phosphoglycolate + H2O → Glycolate + Phosphate in the cytosol. Phosphoglycolate phosphatase (EC 3.1.3.18), encoded by WP_090701645.1.
- D-Glucose 1-phosphate ⇌ D-Glucose 6-phosphate in the cytosol. Phosphoglucomutase (EC 5.4.2.5), encoded by WP_090700429.1.
- D-Mannose 1-phosphate ⇌ D-Mannose 6-phosphate in the cytosol. Phosphomannomutase (EC 5.4.2.8), encoded by WP_090697841.1 or WP_090701795.1.
- H2O + D-Mannose 6-phosphate → D-Mannose + Phosphate in the cytosol. Mannose 6-phosphate phosphatase, encoded by WP_090705420.1.
- ATP + D-Mannose → ADP + H+ + D-Mannose 6-phosphate in the cytosol. Hexokinase (D-mannose:ATP) (EC 2.7.1.7), no gene assigned.
- ATP + D-Ribose → ADP + H+ + Alpha-D-Ribose 5-phosphate in the cytosol. Ribokinase (EC 2.7.1.15), no gene assigned.
- L-Rhamnose ⇌ L-Rhamnulose in the cytosol. L-rhamnose isomerase (EC 5.3.1.14), encoded by WP_090703410.1.
- ATP + L-Rhamnulose → ADP + H+ + L-Rhamnulose 1-phosphate in the cytosol. Rhamnulokinase (EC 2.7.1.5), encoded by WP_090703407.1.
- UDPglucose ⇌ UDPgalactose in the cytosol. UDPglucose 4-epimerase (EC 5.1.3.2), encoded by WP_090704210.1 or WP_090705183.1 or WP_090705267.1 or WP_090706221.1 or WP_090706261.1 or WP_090706857.1.
- D-Xylose ⇌ D-Xylulose in the cytosol. Xylose isomerase (EC 5.3.1.5), encoded by WP_090705435.1.
- ATP + D-Xylulose → ADP + H+ + D-Xylulose 5-phosphate in the cytosol. Xylulokinase (EC 2.7.1.17), encoded by WP_090705439.1.

Genes: WP_090706304.1, WP_090703851.1, WP_090706321.1, WP_090699928.1, WP_090705951.1, WP_090702647.1, WP_090704141.1, WP_090701344.1, WP_090701483.1, WP_090706251.1, WP_090706794.1, WP_090697493.1, WP_090706435.1, WP_090698060.1, WP_090700916.1, WP_090702435.1, WP_090702950.1, WP_090703798.1, WP_090704051.1, WP_090697572.1, WP_090704596.1, WP_090704611.1, WP_090701224.1, WP_090704139.1, WP_090703056.1, WP_090703837.1, WP_090707134.1, WP_090698787.1, WP_090701146.1, WP_090707269.1, WP_090697386.1, WP_090705502.1, WP_090697272.1, WP_090697404.1, WP_090704240.1, WP_090705872.1, WP_090705498.1, WP_090706187.1, WP_090705672.1, WP_090697678.1, WP_090706882.1, WP_090705063.1, WP_090703007.1, WP_090704199.1, WP_090705420.1, WP_090704184.1, WP_090698807.1, WP_090703488.1, WP_090707264.1, WP_090701645.1, WP_090700429.1, WP_090697841.1, WP_090701795.1, WP_090703410.1, WP_090703407.1, WP_090704210.1, WP_090705183.1, WP_090705267.1, WP_090706221.1, WP_090706261.1, WP_090706857.1, WP_090705435.1, WP_090705439.1

Subsystem: Alternate Carbon Metabolism